Primary bile acid biosynthesis in Listeria ivanovii (strain ATCC BAA-678 / PAM 55)
Subsystem of Path2Models BMID000000140283, a genome-scale metabolic model of Listeria ivanovii (strain ATCC BAA-678 / PAM 55). It holds 2 reactions and 1 gene.
The model assigns no subsystems; reactions are grouped by the KEGG pathway of their KEGG reaction, so a group may be only a fragment of its pathway. Arrows are two-way because the pipeline did not curate directions.

reaction | equation | compartment | EC | gene rule | PMID
Glycocholate amidohydrolase | glycocholate + H2O <-> glycine + cholate | intracellular | 3.5.1.24 | LIV_2050 | -
Taurocholate amidohydrolase | H2O + Taurocholate <-> taurine + cholate | intracellular | 3.5.1.24 | LIV_2050 | -